Organism: Cryomyces minteri. Proteins placed by automatic annotation (unreviewed entries).

Sub-pathway: chorismate from D-erythrose 4-phosphate and phosphoenolpyruvate
Step 1 of 7: 3-deoxy-7-phosphoheptulonate synthase (EC 2.5.1.54). Genes: B0A49_10936 (A0A4U0WGH2), B0A49_09259 (A0A4U0WI92), B0A49_02829 (A0A4U0XRJ9)
  D-erythrose 4-phosphate + phosphoenolpyruvate + H2O = 7-phospho-2-dehydro-3-deoxy-D-arabino-heptonate + phosphate [RHEA:14717]
Step 6 of 7: 3-phosphoshikimate 1-carboxyvinyltransferase (EC 2.5.1.19); 3-dehydroquinate synthase (EC 4.2.3.4); 3-dehydroquinate dehydratase (EC 4.2.1.10); shikimate dehydrogenase (NADP(+)) (EC 1.1.1.25); shikimate kinase (EC 2.7.1.71). Genes: B0A49_00643 (A0A4U0XYI5)
  3-phosphoshikimate + phosphoenolpyruvate = 5-O-(1-carboxyvinyl)-3-phosphoshikimate + phosphate [RHEA:21256]
  7-phospho-2-dehydro-3-deoxy-D-arabino-heptonate = 3-dehydroquinate + phosphate [RHEA:21968]
  3-dehydroquinate = 3-dehydroshikimate + H2O [RHEA:21096]
  shikimate + NADP(+) = 3-dehydroshikimate + NADPH + H(+) [RHEA:17737]
  shikimate + ATP = 3-phosphoshikimate + ADP + H(+) [RHEA:13121]
Step 7 of 7: chorismate synthase (EC 4.2.3.5). Genes: B0A49_06276 (A0A4U0WY96), B0A49_05338 (A0A4U0X9W3)
  5-O-(1-carboxyvinyl)-3-phosphoshikimate = chorismate + phosphate [RHEA:21020]

Not placed at a step:
Other members. Genes: B0A49_09580 (A0A4U0WMQ3), B0A49_07243 (A0A4U0XB63)

Pathway: chorismate biosynthesis (metabolic intermediate biosynthesis) in Cryomyces minteri.
